Phytohormone action > salicylic acid > conjugation and degradation > salicylic acid 3-hydroxylase (DLO)
Oryza sativa ssp. indica, MapMan bin assignment (PLAZA 5.0)

Identifier: 11.8.3.4
Parent bin: Phytohormone action > salicylic acid > conjugation and degradation

Genes assigned to this bin (1):
- OsR498G0409147600.01
